RNA processing > RNA modification > tRNA-derived fragment biogenesis > T2-type RNase (RNS)
Fragaria vesca, MapMan bin assignment (PLAZA 5.0)

Identifier: 16.5.11.1
Parent bin: RNA processing > RNA modification > tRNA-derived fragment biogenesis

Genes assigned to this bin (11):
- FvH4_4g31290
- FvH4_6g07740
- FvH4_5g33850
- FvH4_6g08450
- FvH4_1g10040
- FvH4_4g31291
- FvH4_4g00610
- FvH4_5g24800
- FvH4_1g19170
- FvH4_2g17310
- FvH4_6g07690
